S-adenosylmethioninamine biosynthesis in Spheniscus mendiculus

Class: Amine and polyamine biosynthesis. Proteins placed by automatic annotation (unreviewed entries).

Sub-pathway: S-adenosylmethioninamine from S-adenosyl-L-methionine
Step 1 of 1: adenosylmethionine decarboxylase (EC 4.1.1.50). Genes: AMD1 (FQV24_0005428, A0A8J4IJJ1)
  S-adenosyl-L-methionine + H(+) = S-adenosyl 3-(methylsulfanyl)propylamine + CO2 [RHEA:15981]
